Urate degradation in Streptomyces alkaliphilus

Class: Purine metabolism. Proteins placed by automatic annotation (unreviewed entries).

Sub-pathway: (S)-allantoin from urate
Step 1 of 3: factor independent urate hydroxylase (EC 1.7.3.3). Genes: pucL (FNQ90_07985, A0A7W3TBZ7)
  urate + O2 + H2O = 5-hydroxyisourate + H2O2 [RHEA:21368]
